# Vibrio sp. ED004

Carbohydrate-active enzymes of this genome, by CAZy family (locus or protein name [GenBank protein]).
Taxonomy ID: 2785124
Lineage: cellular organisms; Bacteria; Pseudomonadati; Pseudomonadota; Gammaproteobacteria; Vibrionales; Vibrionaceae; Vibrio; unclassified Vibrio
Glycoside Hydrolases (GH) in 47 proteins; GlycosylTransferases (GT) in 28 proteins; Polysaccharide Lyases (PL) in 11 proteins; Carbohydrate Esterases (CE) in 3 proteins; Auxiliary Activitys (AA) in 1 proteins; Carbohydrate-Binding Modules (CBM) in 20 proteins

GH1
  ITG10_19095 (AscB) [UPR59477.1]
  ITG10_17735 [UPR59230.1]
  ITG10_19160 [UPR59489.1]
GH2
  ITG10_04215 [UPR57549.1]
GH3
  ITG10_10810 (NagZ) [UPR55665.1]
  ITG10_14625 [UPR56350.1]
GH4
  ITG10_13160 [UPR56078.1]
GH9
  ITG10_04705 [UPR57638.1]
GH13
  ITG10_19555 [UPR59563.1]
  ITG10_20705 [UPR59778.1]
  ITG10_03855 (TreC) [UPR57487.1]
  ITG10_07715 [UPR58155.1]
  ITG10_20290 [UPR59700.1]
GH18+CBM5
  ITG10_17930 [UPR59264.1]
  ITG10_15415 (fragment) [UPR56493.1]
GH18+CBM5+CBM73
  ITG10_16655 [UPR56663.1]
GH19+CBM5
  ITG10_11260 [UPR55742.1]
GH20
  ITG10_12045 [UPR55871.1]
  ITG10_18755 [UPR59413.1]
  ITG10_04715 [UPR57640.1]
GH23
  ITG10_11565 (MltF) [UPR55793.1]
  ITG10_10870 [UPR58367.1]
  ITG10_10840 (SltY) [UPR55671.1]
  ITG10_00270 [UPR56849.1]
  ITG10_05435 (MltC) [UPR57765.1]
GH23+CBM50+CBM50+CBM50
  ITG10_03615 [UPR57442.1]
GH32
  ITG10_25860 [UPR59147.1]
GH36
  ITG10_04255 [UPR57557.1]
GH38
  ITG10_21845 (MngB) [UPR58452.1]
GH73
  ITG10_12265 (FlgJ) [UPR55915.1]
GH77
  ITG10_19660 (MalQ) [UPR59584.1]
GH94
  ITG10_17725 [UPR59228.1]
  ITG10_04720 [UPR57641.1]
  ITG10_14595 [UPR56344.1]
GH102
  ITG10_11645 (MltA) [UPR55808.1]
GH103
  ITG10_02960 [UPR57322.1]
GH116
  ITG10_17715 [UPR59226.1]
GH192
  ITG10_14580 [UPR58387.1]
GHnc
  ITG10_17010 [UPR56728.1]
  ITG10_04970 [UPR57686.1]
  ITG10_02030 (MltG) [UPR57165.1]
  ITG10_11800 [UPR55837.1]
GT1
  ITG10_10075 [UPR55529.1]
GT2
  ITG10_08775 [UPR55331.1]
  ITG10_01445 [UPR57055.1]
  ITG10_08605 [UPR58306.1]
  ITG10_08765 [UPR55329.1]
  ITG10_12120 [UPR55886.1]
  ITG10_13075 [UPR56063.1]
  ITG10_14170 [UPR56267.1]
GT4
  ITG10_08610 [UPR58307.1]
  ITG10_08875 [UPR55348.1]
  ITG10_08890 [UPR55351.1]
  ITG10_13070 [UPR56062.1]
  ITG10_08910 [UPR55355.1]
GT5
  ITG10_01725 (GlgA) [UPR57109.1]
GT9
  ITG10_08585 [UPR58303.1]
GT19
  ITG10_03665 (LpxB) [UPR57451.1]
GT25
  ITG10_08575 [UPR58301.1]
GT28
  ITG10_10410 (MurG) [UPR58363.1]
GT30
  ITG10_08595 (WaaA) [UPR58305.1]
GT35
  ITG10_19655 [UPR59583.1]
GT51
  ITG10_06335 [UPR57913.1]
  ITG10_04770 (MrcB) [UPR57651.1]
GT119
  ITG10_10405 (FtsW) [UPR55589.1]
  ITG10_11805 (RodA) [UPR55838.1]
GT121
  ITG10_08660 [UPR55308.1]
GTnc
  ITG10_08645 (PseG) [UPR58314.1]
  ITG10_08870 [UPR55347.1]
  ITG10_22285 [UPR58525.1]
PL6
  ITG10_00490 [UPR56892.1]
PL7
  ITG10_21820 [UPR58448.1]
  ITG10_00565 [UPR56905.1]
  ITG10_11510 [UPR58372.1]
PL15
  ITG10_00605 [UPR56910.1]
PL17
  ITG10_00665 [UPR56922.1]
  ITG10_20015 [UPR59650.1]
  ITG10_00670 [UPR56923.1]
PL38
  ITG10_00510 [UPR56896.1]
PLnc
  ITG10_08905 [UPR55354.1]
CE4
  ITG10_17460 (PuuE) [UPR59176.1]
CE9
  ITG10_03200 (NagA) [UPR57362.1]
CE11
  ITG10_10435 (LpxC) [UPR55594.1]
AA10+CBM5
  ITG10_15255 [UPR58395.1]
CBM5+GH18+CBM5
  ITG10_21500 [UPR59911.1]
CBM12
  ITG10_22990 [UPR58650.1]
CBM13
  ITG10_18355 [UPR59343.1]
CBM32+PL7
  ITG10_00585 [UPR56907.1]
CBM34+GH13
  ITG10_02165 (MalZ) [UPR57190.1]
CBM41+CBM48+GH13
  ITG10_19550 (PulA) [UPR59562.1]
CBM48+GH13
  ITG10_19665 (GlgB) [UPR59585.1]
  ITG10_19535 (GlgX) [UPR59559.1]
CBM50
  ITG10_07450 [UPR58103.1]
  ITG10_05095 (NlpD) [UPR57700.1]
CBM50+CBM50+CBM50
  ITG10_09490 [UPR55429.1]
CBM73
  ITG10_15420 [UPR58396.1]